# Sulfur relay system - Kingella kingae
KEGG pathway kki04122
Organism: Kingella kingae (Prokaryotes > Bacteria > Betaproteobacteria > Kingella)
Projected from a reference pathway through KEGG orthologs, so not all of it need apply to this organism.
Only part of this genome's gene assignments is listed here.
Class: Genetic Information Processing > Folding, sorting and degradation

Ubiquitin and ubiquitin-like proteins (Ubls) are signalling messengers that control many cellular functions, such as cell proliferation, apoptosis, and DNA repair. It is suggested that Ub-protein modification evolved from prokaryotic sulfurtransfer systems. Molybdenum cofactor (Moco) and thiamin are sulfur-containing cofactors whose biosynthesis includes a key sulfur transfer step that uses unique sulfur carrier proteins, MoaD and ThiS. Ubiquitin, MoaD, and ThiS are all structurally related proteins whose C-termini are activated through adenylation by homologous E1-like enzymes. s2T biosynthesis may share similar chemistry with Moco and thiamin synthesis. In Saccharomyces cerevisiae, Urm1 and Uba4 function as part of a ubl protein conjugation system, though they have sequence homology to bacterial sulfur-transfer enzymes and the ability to function in sulfur transfer.

## Interactions and regulation (reference wiring, genes placed by orthology)
  Key: -> activation, -| inhibition, => induced expression, =| repressed expression, --- binding, -+- dissociation, ..> indirect effect, -/- lost interaction, ... state change.
  iscS -> KKKWG1_1090 [tusA]

## Genes
  trmU (KKKWG1_1304): tRNA (5-methylaminomethyl-2-thiouridylate)-methyltransferase [K00566; EC 2.8.1.13]
  KKKWG1_1090: conserved protein of unknown function [K04085; EC 2.8.1.-]
  iscS (KKKWG1_1927): cysteine desulfurase used in synthesis of Fe-S cluster (tRNA 4-thiouridine sulfurtransferase) [K04487; EC 2.8.1.7]
